L-proline biosynthesis in Candidatus Syntropharchaeum butanivorans

Class: Amino-acid biosynthesis. Proteins placed by automatic annotation (unreviewed entries).

Sub-pathway: L-glutamate 5-semialdehyde from L-glutamate
Step 1 of 2: glutamate 5-kinase (EC 2.7.2.11). Genes: proB (SBU_000193, A0A1F2P6I1)
  L-glutamate + ATP = L-glutamyl 5-phosphate + ADP [RHEA:14877]
Step 2 of 2: glutamate-5-semialdehyde dehydrogenase (EC 1.2.1.41). Genes: proA (SBU_000194, A0A1F2P891)
  L-glutamate 5-semialdehyde + phosphate + NADP(+) = L-glutamyl 5-phosphate + NADPH + H(+) [RHEA:19541]

Sub-pathway: L-proline from L-glutamate 5-semialdehyde
Step 1 of 1: pyrroline-5-carboxylate reductase (EC 1.5.1.2). Genes: proC (SBU_001221, A0A1F2P494)
  L-proline + NADP(+) = (S)-1-pyrroline-5-carboxylate + NADPH + 2 H(+) [RHEA:14109]
  L-proline + NAD(+) = (S)-1-pyrroline-5-carboxylate + NADH + 2 H(+) [RHEA:14105]
